EMBL GEMs Commensalibacter intestini A911: Glycine and Serine Metabolism
Organism: Commensalibacter intestini A911
9 reactions and 10 genes.
The model file names no subsystems; reactions are grouped by the subsystem or pathway that their identifiers have in BiGG, VMH, KEGG or MetaCyc, so a group may be only a fragment of its pathway.

reaction | equation | compartment | EC | gene rule | PMID
D-serine dehydrogenase | NADP+ + D-Serine <=> 2-Aminomalonate semialdehyde + H+ + NADPH | cytosol | - | WP_008854172.1 | -
L-serine dehydrogenase | NADP+ + L-Serine <=> 2-Aminomalonate semialdehyde + H+ + NADPH | cytosol | 1.1.1.276 | WP_008854172.1 or WP_083813316.1 | -
Glycerate kinase | ATP + (R)-Glycerate => D-Glycerate 2-phosphate + ADP + H+ | cytosol | 2.7.1.31 | - | -
Phosphoglycerate dehydrogenase | 3-Phospho-D-glycerate + NAD+ => 3-Phosphohydroxypyruvate + H+ + NADH | cytosol | 1.1.1.95 | WP_008853784.1 or WP_083813396.1 | -
Phosphoserine transaminase | 3-Phosphohydroxypyruvate + L-Glutamate => 2-Oxoglutarate + O-Phospho-L-serine | cytosol | 2.6.1.52 | WP_008854937.1 | -
Phosphoserine phosphatase (L-serine) | H2O + O-Phospho-L-serine => Phosphate + L-Serine | cytosol | 3.1.3.3 | WP_040363727.1 | -
Glycine hydroxymethyltransferase, reversible | L-Serine + 5,6,7,8-Tetrahydrofolate <=> Glycine + H2O + 5,10-Methylenetetrahydrofolate | cytosol | 2.1.2.1 | WP_008853707.1 | -
Glycine C-acetyltransferase | Acetyl-CoA + Glycine <=> L-2-Amino-3-oxobutanoate + CoA | cytosol | 2.3.1.37 | WP_008854824.1 | -
L-serine deaminase | L-Serine => Ammonium + Pyruvate | cytosol | 4.3.1.19 | WP_008853208.1 or WP_008853724.1 | -